Lipopolysaccharide biosynthesis in Stutzerimonas stutzeri A1501

Class: Bacterial outer membrane biogenesis. Proteins placed by automatic annotation (unreviewed entries).

Member: Kdo2-lipid IVA acyltransferase (EC 2.3.1.241). Genes: htrB (PST_1426, A4VJG6)
  an alpha-Kdo-(2->4)-alpha-Kdo-(2->6)-lipid IVA + a fatty acyl-[ACP] = an alpha-Kdo-(2->4)-alpha-Kdo-(2->6)-(acyl)-lipid IVA + holo-[ACP] [RHEA:69396]
